L-rhamnose degradation in Blautia segnis

Class: Carbohydrate degradation. Proteins placed by automatic annotation (unreviewed entries).

Sub-pathway: glycerone phosphate from L-rhamnose
Step 3 of 3: rhamnulose-1-phosphate aldolase (EC 4.1.2.19). Genes: rhaD (H8S54_04890, A0A8I0AHI7)
  L-rhamnulose 1-phosphate = (S)-lactaldehyde + dihydroxyacetone phosphate [RHEA:19689]
